Organism: Homo sapiens
Modification: phosphorylation
Evidence: text mining, prediction, high-throughput screens or automatic expansion of pathway diagrams; not curated as such by hand; the effect may be indirect

Proteins and sites reported downstream:
1. CBL: Ser483 [PhosphoNetworks]; Ser667 [PhosphoNetworks]; Ser669 [PhosphoNetworks]

Upstream protein: MAK
Protein name: Serine/threonine-protein kinase MAK